Organism: Corynebacterium urogenitale. Proteins placed by automatic annotation (unreviewed entries).

Sub-pathway: N(2)-acetyl-L-ornithine from L-glutamate
Step 1 of 4: amino-acid N-acetyltransferase (EC 2.3.1.1); glutamate N-acetyltransferase (EC 2.3.1.35). Genes: argJ (CUROG_04325, A0A5J6Z978)
  L-glutamate + acetyl-CoA = N-acetyl-L-glutamate + CoA + H(+) [RHEA:24292]
  N(2)-acetyl-L-ornithine + L-glutamate = N-acetyl-L-glutamate + L-ornithine [RHEA:15349]
Step 2 of 4: acetylglutamate kinase (EC 2.7.2.8). Genes: argB (CUROG_04330, A0A5J6Z5J5)
  N-acetyl-L-glutamate + ATP = N-acetyl-L-glutamyl 5-phosphate + ADP [RHEA:14629]
Step 3 of 4: N-acetyl-gamma-glutamyl-phosphate reductase (EC 1.2.1.38). Genes: argC (CUROG_04320, A0A5J6Z7N5)
  N-acetyl-L-glutamate 5-semialdehyde + phosphate + NADP(+) = N-acetyl-L-glutamyl 5-phosphate + NADPH + H(+) [RHEA:21588]
Step 4 of 4: acetylornithine transaminase (EC 2.6.1.11). Genes: argD (CUROG_04335, A0A5J6Z962)
  N(2)-acetyl-L-ornithine + 2-oxoglutarate = N-acetyl-L-glutamate 5-semialdehyde + L-glutamate [RHEA:18049]

Sub-pathway: carbamoyl phosphate from bicarbonate
Step 1 of 1: carbamoyl-phosphate synthase (glutamine-hydrolyzing) (EC 6.3.5.5). Genes: carA (CUROG_05200, A0A5J6Z7S4)
  hydrogencarbonate + L-glutamine + 2 ATP + H2O = carbamoyl phosphate + L-glutamate + 2 ADP + phosphate + 2 H(+) [RHEA:18633]
  L-glutamine + H2O = L-glutamate + NH4(+) [RHEA:15889]
Step 1 of 1: carbamoyl-phosphate synthase (glutamine-hydrolyzing) (EC 6.3.5.5); carbamoyl-phosphate synthase (ammonia) (EC 6.3.4.16). Genes: carB (CUROG_05195, A0A5J6ZC44)
  hydrogencarbonate + L-glutamine + 2 ATP + H2O = carbamoyl phosphate + L-glutamate + 2 ADP + phosphate + 2 H(+) [RHEA:18633]
  hydrogencarbonate + NH4(+) + 2 ATP = carbamoyl phosphate + 2 ADP + phosphate + 2 H(+) [RHEA:18029]

Sub-pathway: L-arginine from L-ornithine and carbamoyl phosphate
Step 2 of 3: argininosuccinate synthase (EC 6.3.4.5). Genes: argG (CUROG_04350, A0A5J6Z553)
  L-citrulline + L-aspartate + ATP = 2-(N(omega)-L-arginino)succinate + AMP + diphosphate + H(+) [RHEA:10932]
Step 3 of 3: argininosuccinate lyase (EC 4.3.2.1). Genes: argH (CUROG_04355, A0A5J6ZA86)
  2-(N(omega)-L-arginino)succinate = fumarate + L-arginine [RHEA:24020]

Not placed at a step:
Other members. Genes: argR (CUROG_04345, A0A5J6Z9N6)

Pathway: L-arginine biosynthesis (amino-acid biosynthesis) in Corynebacterium urogenitale.
